Secondary Metabolites: Leucine Biosynthesis (SMP0457303)

Organism: Roseburia inulinivorans DSM 16841
Category: Metabolite Pathway / Metabolic
Propagated by homology from SMP0000996

Description:
Leucine biosynthesis involves a five-step conversion process starting with a 3-methyl-2-oxovaleric acid interacting with acetyl-CoA and a water molecule through a 2-isopropylmalate synthase resulting in Coenzyme A, hydrogen Ion and 2-isopropylmalic acid. The latter compound reacts with isopropylmalate isomerase which dehydrates the compound resulting in a Isopropylmaleate. This compound reacts with water through a isopropylmalate isomerase resulting in 3-isopropylmalate. This compound interacts with a NAD-driven D-malate / 3-isopropylmalate dehydrogenase results in 2-isopropyl-3-oxosuccinate. This compound interacts spontaneously with hydrogen resulting in the release of carbon dioxide and ketoleucine. Ketoleucine interacts in a reversible reaction with L-glutamic acid through a branched-chain amino-acid aminotransferase resulting in Oxoglutaric acid and L-leucine. 2-isopropylmalate synthase and terminal transaminase TyrB can both be suppressed by leucine. 2-keto-isovalerate and tyrosine can both inhibit the TyrB, which lead to absence of IlvE activity. Without IlvE activity, 2-ketoisocaproate could not convert to leucine since branched-chain amino-acid aminotransferase (IlvE) is the only enzyme to facilitate the reaction.

Reactions among these elements:
1. 3-Isopropylmalate + NAD => NADH + Hydrogen Ion + 2-Isopropyl-3-oxosuccinate; catalysed by 3-isopropylmalate dehydrogenase
2. 2-Isopropyl-3-oxosuccinate + Hydrogen Ion => Carbon dioxide + Ketoleucine
3. 3-Methyl-2-oxovaleric acid + Water + Acetyl-CoA => Coenzyme A + Hydrogen Ion + 2-Isopropylmalic acid; catalysed by 2-isopropylmalate synthase

Proteins:
2-isopropylmalate synthase; 3-isopropylmalate dehydratase large subunit; 3-isopropylmalate dehydratase small subunit; 3-isopropylmalate dehydrogenase; Aminotransferase

Genes in the diagram:
leuA, leuC, leuD, leuB, ilvE, dapL

Compounds and other labels in the diagram:
2-Isopropyl-3-oxosuccinate; 2-Isopropylmalic acid; 3-Isopropylmalate; 3-isopropylmalate dehydratase small subunit ; 3-isopropylmalate dehydrogenase ; 3-Methyl-2-oxovaleric acid; Acetyl-CoA; Carbon dioxide; Coenzyme A; Hydrogen Ion; Isopropylmaleate; Ketoleucine; L-Glutamic acid; L-Leucine; NAD; NADH; Oxoglutaric acid; Water